Organism: Lactuca sativa
Source: LettuceCyc enzyme list, placed on PMN pathways by enzyme name (computationally predicted pathway/genome database)

Steps:
1. 2 (2E,6E)-farnesyl diphosphate + NAD(P)H + H+ <=> squalene + 2 diphosphate + NAD(P)+ (EC 2.5.1.21)
   enzyme: squalene synthase, encoded by LSAT_1_V5_GN_8_128660, LSAT_1_V5_GN_4_67020, LSAT_1_V5_GN_2_107100
2. squalene + dioxygen + a reduced [NADPH-hemoprotein reductase] => (3S)-2,3-epoxy-2,3-dihydrosqualene + H2O + an oxidized [NADPH-hemoprotein reductase] (EC 1.14.14.17)
   enzyme: squalene,NADPH:oxygen oxidoreductase (2,3-epoxidizing), encoded by LSAT_1_V5_GN_5_110501, LSAT_1_V5_GN_7_84200, LSAT_1_V5_GN_6_108381, LSAT_1_V5_GN_2_80100
3. (3S)-2,3-epoxy-2,3-dihydrosqualene => cycloartenol (EC 5.4.99.8)
   enzyme: cycloartenol synthase, encoded by LSAT_1_V5_GN_4_134000, LSAT_1_V5_GN_5_80860, LSAT_1_V5_GN_5_149840, LSAT_1_V5_GN_0_3241
4. S-adenosyl-L-methionine + cycloartenol => H+ + S-adenosyl-L-homocysteine + 24-methylenecycloartanol (EC 2.1.1.41)
   no enzyme is linked to this step in the database
5. 24-methylenecycloartanol + NADH + dioxygen + H+ => 4α-hydroxymethyl,4β,14α-dimethyl-9β,19-cyclo-5α-ergost-24(24^1)-en-3β-ol + NAD+ + H2O (EC 1.14.13)
   no enzyme is linked to this step in the database
6. 4α-hydroxymethyl,4β,14α-dimethyl-9β,19-cyclo-5α-ergost-24(24^1)-en-3β-ol + NADH + dioxygen + H+ => 4α-formyl,4β,14α-dimethyl-9β,19-cyclo-5α-ergost-24(24^1)-en-3β-ol + NAD+ + 2 H2O (EC 1.14.13)
   no enzyme is linked to this step in the database
7. 4α-formyl,4β,14α-dimethyl-9β,19-cyclo-5α-ergost-24(24^1)-en-3β-ol + NADH + dioxygen => 4α-carboxy-4β,14α-dimethyl-9β,19-cyclo-5α-ergost-24(24^1)-en-3β-ol + NAD+ + H2O (EC 1.14.13)
   no enzyme is linked to this step in the database
8. 4α-carboxy-4β,14α-dimethyl-9β,19-cyclo-5α-ergost-24(24^1)-en-3β-ol + NAD+ => cycloeucalenone + NADH + CO2 (EC 1.1.1.eh)
   no enzyme is linked to this step in the database
9. cycloeucalenone + NADPH + H+ => cycloeucalenol + NADP+ (EC 1.1.1.270)
   no enzyme is linked to this step in the database
10. cycloeucalenol => obtusifoliol (EC 5.5.1.9)
   enzyme: cycloeucalenol isomerase, encoded by LSAT_1_V5_GN_4_76740
11. obtusifoliol + 3 dioxygen + 3 reduced [NADPH-hemoprotein reductase] => 4α-methyl-5α-ergosta-8,14,24(28)-trien-3β-ol + formate + 4 H2O + 3 oxidized [NADPH-hemoprotein reductase] + H+ (EC 1.14.14.154)
   no enzyme is linked to this step in the database
12. 4α-methyl-5α-ergosta-8,14,24(28)-trien-3β-ol + NADPH + H+ => 4α-methyl-5α-ergosta-8,24-dien-3β-ol + NADP+ (EC 1.3.1.70)
   no enzyme is linked to this step in the database
13. 4α-methyl-5α-ergosta-8,24-dien-3β-ol => 24-methylenelophenol (EC 5.3.3.5)
   no enzyme is linked to this step in the database
14. S-adenosyl-L-methionine + 24-methylenelophenol => H+ + 24-ethylidenelophenol + S-adenosyl-L-homocysteine (EC 2.1.1.143)
   enzyme: sterol 24C methyltransferase, encoded by LSAT_1_V5_GN_3_47540, LSAT_1_V5_GN_8_122660, LSAT_1_V5_GN_8_150481
15. 24-ethylidenelophenol + NADH + dioxygen + H+ => 4α-hydroxymethyl-stigmasta-7,24(24^1)-dien-3β-ol + NAD+ + H2O (EC 1.14.13)
   no enzyme is linked to this step in the database
16. 4α-hydroxymethyl-stigmasta-7,24(24^1)-dien-3β-ol + NADH + dioxygen + H+ => 4α-formyl-stigmasta-7,24(24^1)-dien-3β-ol + NAD+ + 2 H2O (EC 1.14.13)
   no enzyme is linked to this step in the database
17. 4α-formyl-stigmasta-7,24(24^1)-dien-3β-ol + NADH + dioxygen => 4α-carboxy-stigmasta-7,24(24^1)-dien-3β-ol + NAD+ + H2O (EC 1.14.13)
   no enzyme is linked to this step in the database
18. 4α-carboxy-stigmasta-7,24(24^1)-dien-3β-ol + NAD+ => avenastenone + NADH + CO2 (EC 1.1.1.eh)
   no enzyme is linked to this step in the database
19. avenastenone + NADPH + H+ => avenasterol + NADP+ (EC 1.1.1.270)
   no enzyme is linked to this step in the database
20. avenasterol + 2 ferrocytochrome b5 + dioxygen + 2 H+ => 5-dehydroavenasterol + 2 ferricytochrome b5 + 2 H2O (EC 1.14.19.20)
   no enzyme is linked to this step in the database
21. 5-dehydroavenasterol + NADPH + H+ => isofucosterol + NADP+ (EC 1.3.1.21)
   no enzyme is linked to this step in the database
22. isofucosterol => Δ24-25-sitosterol
   no enzyme is linked to this step in the database
23. Δ24-25-sitosterol + H+ + NADPH => sitosterol + NADP+
   no enzyme is linked to this step in the database
24. sitosterol + a reduced [NADPH-hemoprotein reductase] + dioxygen => stigmasterol + an oxidized [NADPH-hemoprotein reductase] + 2 H2O (EC 1.14.19.41)
   enzyme: C-22 sterol desaturase, encoded by LSAT_1_V5_GN_7_30060
25. 24-methylenelophenol + dioxygen + NADH + H+ => 4α-hydroxymethyl-ergosta-7,24(24^1)-dien-3β-ol + NAD+ + H2O (EC 1.14.13)
   no enzyme is linked to this step in the database
   follows step 13
26. 4α-hydroxymethyl-ergosta-7,24(24^1)-dien-3β-ol + dioxygen + NADH + H+ => 4α-formyl-ergosta-7,24(24^1)-dien-3β-ol + NAD+ + 2 H2O (EC 1.14.13)
   no enzyme is linked to this step in the database
27. 4α-formyl-ergosta-7,24(24^1)-dien-3β-ol + dioxygen + NADH => 4α-carboxy-ergosta-7,24(24^1)-dien-3β-ol + NAD+ + H2O (EC 1.14.13)
   no enzyme is linked to this step in the database
28. 4α-carboxy-ergosta-7,24(24^1)-dien-3β-ol + NAD+ => episterone + NADH + CO2 (EC 1.1.1.eh)
   no enzyme is linked to this step in the database
29. episterone + NADPH + H+ => episterol + NADP+ (EC 1.1.1)
   no enzyme is linked to this step in the database
30. episterol + dioxygen + 2 ferrocytochrome b5 + 2 H+ => ergosta-5,7,24(28)-trien-3β-ol + 2 H2O + 2 ferricytochrome b5 (EC 1.14.19.20)
   enzyme: epi-sterol-desaturase, encoded by LSAT_1_V5_GN_2_79380, LSAT_1_V5_GN_3_80500
31. ergosta-5,7,24(28)-trien-3β-ol + NADPH + H+ => 24-methylenecholesterol + NADP+ (EC 1.3.1.21)
   no enzyme is linked to this step in the database
32. 24-methylenecholesterol => 24-methyldesmosterol
   no enzyme is linked to this step in the database
33. 24-methyldesmosterol + a reduced two electron carrier => 24-epi-campesterol + an oxidized electron carrier (EC 1.3)
   no enzyme is linked to this step in the database
34. 24-epi-campesterol + NADPH + H+ + dioxygen => brassicasterol + NADP+ + 2 H2O (EC 1.14.19.41)
   no enzyme is linked to this step in the database
35. H+ + 24-methyldesmosterol + NADPH => campesterol + NADP+ (EC 1.3)
   no enzyme is linked to this step in the database
   follows step 32
36. campesterol + NADP+ => H+ + crinosterol + NADPH (EC 1.3.1)
   no enzyme is linked to this step in the database

Genes (18): LSAT_1_V5_GN_8_128660, LSAT_1_V5_GN_4_67020, LSAT_1_V5_GN_2_107100, LSAT_1_V5_GN_5_110501, LSAT_1_V5_GN_7_84200, LSAT_1_V5_GN_6_108381, LSAT_1_V5_GN_2_80100, LSAT_1_V5_GN_4_134000, LSAT_1_V5_GN_5_80860, LSAT_1_V5_GN_5_149840, LSAT_1_V5_GN_0_3241, LSAT_1_V5_GN_4_76740, LSAT_1_V5_GN_3_47540, LSAT_1_V5_GN_8_122660, LSAT_1_V5_GN_8_150481, LSAT_1_V5_GN_7_30060, LSAT_1_V5_GN_2_79380, LSAT_1_V5_GN_3_80500

The pathway described above is: phytosterol biosynthesis (plants)

Identifier: PWY-2541
Pathway class: Triterpenoid Biosynthesis; Sterol Biosynthesis
Sub-pathways: epoxysqualene biosynthesis
Linked pathways: (2E,6E)-farnesyl diphosphate -> trans, trans-farnesyl diphosphate biosynthesis; campesterol -> brassinosteroid biosynthesis II -> brassinosteroid biosynthesis I
Evidence in the reference record: experimental
References: PMID 15377227, 9927639, 15078327, 10356290, 12215500, 11319028, 12100483

Summary (from the reference record of this pathway):
General Background Sterols are isoprenoid-derived molecules that have essential functions in eukaryotes in general, and in higher plants in particular. In vertebrates cholesterol is by far the major sterol, whereas a mixture of various sterols is present in higher plants: sitosterol (usually predominant), stigmasterol, campesterol, isofucosterol, brassicasterol and cholesterol. Sterols are present in three forms: free sterols (the major form with a free 3β-hydroxyl), steryl esters and steryl glucosides. Free sterols are integral components of the membrane lipid bilayer and thus interact with some molecular species of phosphoglycero(sphingo) lipids. The extent of this interaction plays a functional role in the regulation of membrane fluidity and permeability. Sterols have also been shown to play important roles in embryonic development of vertebrates and the formation of membrane microdomains (rafts), which may constitute signaling centers for multiple pathways [PMID 11278759]. Finally, sterols are precursors of compounds with a high physiological activity such as brassinosteroids, an important class of plant hormones involved in growth and development [PMID 8602526], ecdysteroids in invertebrates [PMID 7791536] and plants, and antheridiol and oogoniols, sexual pheromones of aquatic fungi belonging to the saprolegniale class [PMID 1913877]. In plants: The sterol biosynthesis pathway is essentially linear until reaching 24-methylene lophenol, with a bifurcation downstream of this compound that results in two main pathways leading to 24-methyl- and 24-ethyl-sterols. The simplicity of this pathway is essentially due to i) the relatively high substrate specificity of most enzymes from the postsqualene segment of the biosynthetic chain and ii) to the channeling of substrates/products through microdomains of the endoplasmic reticulum [PMID 15377227]. A number of minor sterols have been detected suggesting that in addition to the main sterol biosynthesis pathway depicted here a number of side pathways exist. Those compounds remain largely undetected until sterol biosynthesis inhibitors are used or genes encoding various enzymes of the biosynthesis pathways are mutated. Our knowledge of the sterol biosynthesis pathway in plants results largely from the study of Arabidopsis thaliana mutants and through detecting the accumulated intermediates and/or functional complementation of the mutant phenotypes with wild type genes. Key Notes on the Enzymes: i) Of the many enzymes involved in the sterol biosynthesis pathway, very few have been purified to homogeneity. Nonetheless many genes encoding those proteins have been cloned in Arabidopsis and have been expressed in heterologous systems where the substrate specificity of the corresponding enzymes has been assessed (see individual comments on particular enzymes). ii) One of the major rate-limiting steps of this pathway is the C-24 methylation of cycloartenol catalyzed by sterol methyltransferases 1 (SMT1). iii) The obtusifoliol 14α-demethylase OBT14DM (CYP51) from Zea mays (corn) has been described as a major potential herbicide target.
